Organism: Mesobacillus foraminis. Proteins placed by automatic annotation (unreviewed entries).

Member: D-alanine--D-alanine ligase (EC 6.3.2.4). Genes: ddl (EV146_12233, A0A4R2AXT7)
  2 D-alanine + ATP = D-alanyl-D-alanine + ADP + phosphate + H(+) [RHEA:11224]
Member: UDP-N-acetylmuramate dehydrogenase (EC 1.3.1.98). Genes: murB (EV146_105370, A0A4R2BFE8)
  UDP-N-acetyl-alpha-D-muramate + NADP(+) = UDP-N-acetyl-3-O-(1-carboxyvinyl)-alpha-D-glucosamine + NADPH + H(+) [RHEA:12248]
Member: glutamate racemase (EC 5.1.1.3). Genes: murI (EV146_107222, A0A4R2BE30)
  L-glutamate = D-glutamate [RHEA:12813]
Member: UDP-N-acetylmuramoyl-L-alanine--D-glutamate ligase (EC 6.3.2.9). Genes: murD (EV146_105373, A0A4R2BFF6)
  UDP-N-acetyl-alpha-D-muramoyl-L-alanine + D-glutamate + ATP = UDP-N-acetyl-alpha-D-muramoyl-L-alanyl-D-glutamate + ADP + phosphate + H(+) [RHEA:16429]
Member: UDP-N-acetylglucosamine 1-carboxyvinyltransferase (EC 2.5.1.7). Genes: murA (EV146_108144, A0A4R2BAT0), murA (EV146_108191, A0A4R2BAY1)
  phosphoenolpyruvate + UDP-N-acetyl-alpha-D-glucosamine = UDP-N-acetyl-3-O-(1-carboxyvinyl)-alpha-D-glucosamine + phosphate [RHEA:18681]
Member: UDP-N-acetylmuramate--L-alanine ligase (EC 6.3.2.8). Genes: murC (EV146_10793, A0A4R2BET3)
  UDP-N-acetyl-alpha-D-muramate + L-alanine + ATP = UDP-N-acetyl-alpha-D-muramoyl-L-alanine + ADP + phosphate + H(+) [RHEA:23372]
Member: UDP-N-acetylmuramoyl-L-alanyl-D-glutamate--2,6-diaminopimelate ligase (EC 6.3.2.13). Genes: murE (EV146_105375, A0A4R2BGR7)
  UDP-N-acetyl-alpha-D-muramoyl-L-alanyl-D-glutamate + meso-2,6-diaminopimelate + ATP = UDP-N-acetyl-alpha-D-muramoyl-L-alanyl-gamma-D-glutamyl-meso-2,6-diaminopimelate + ADP + phosphate + H(+) [RHEA:23676]
Member: UDP-N-acetylmuramoyl-tripeptide--D-alanyl-D-alanine ligase (EC 6.3.2.10). Genes: murF (EV146_12232, A0A4R2AW90)
  D-alanyl-D-alanine + UDP-N-acetyl-alpha-D-muramoyl-L-alanyl-gamma-D-glutamyl-meso-2,6-diaminopimelate + ATP = UDP-N-acetyl-alpha-D-muramoyl-L-alanyl-gamma-D-glutamyl-meso-2,6-diaminopimeloyl-D-alanyl-D-alanine + ADP + phosphate + H(+) [RHEA:28374]
Member: phospho-N-acetylmuramoyl-pentapeptide-transferase (EC 2.7.8.13). Genes: mraY (EV146_105374, A0A4R2BH52)
  UDP-N-acetyl-alpha-D-muramoyl-L-alanyl-gamma-D-glutamyl-meso-2,6-diaminopimeloyl-D-alanyl-D-alanine + di-trans,octa-cis-undecaprenyl phosphate = di-trans,octa-cis-undecaprenyl diphospho-N-acetyl-alpha-D-muramoyl-L-alanyl-D-glutamyl-meso-2,6-diaminopimeloyl-D-alanyl-D-alanine + UMP [RHEA:28386]
Member: undecaprenyldiphospho-muramoylpentapeptide beta-N-acetylglucosaminyltransferase (EC 2.4.1.227). Genes: murG (EV146_105371, A0A4R2BI56)
  di-trans,octa-cis-undecaprenyl diphospho-N-acetyl-alpha-D-muramoyl-L-alanyl-D-glutamyl-meso-2,6-diaminopimeloyl-D-alanyl-D-alanine + UDP-N-acetyl-alpha-D-glucosamine = di-trans,octa-cis-undecaprenyl diphospho-[N-acetyl-alpha-D-glucosaminyl-(1->4)]-N-acetyl-alpha-D-muramoyl-L-alanyl-D-glutamyl-meso-2,6-diaminopimeloyl-D-alanyl-D-alanine + UDP + H(+) [RHEA:31227]
Other members. Genes: EV146_12718 (A0A4R2AU37), EV146_109135 (A0A4R2B8D0), EV146_1099 (A0A4R2B8D5), amj (EV146_11094, A0A4R2BAP3), EV146_108196 (A0A4R2BBG7), EV146_109100 (A0A4R2BBN3), EV146_107329 (A0A4R2BCK0), EV146_104276 (A0A4R2BGK0), EV146_105377 (A0A4R2BGS8), EV146_10550 (A0A4R2BHJ6), EV146_105376 (A0A4R2BIF1), EV146_102276 (A0A4R2BK13), EV146_10127 (A0A4V2RE82), murE (EV146_10177, A0A4V2RE87)

Pathway: peptidoglycan biosynthesis (cell wall biogenesis) in Mesobacillus foraminis.
